A KEGG organism pathway
Organism: Ostrea edulis (European flat oyster) (Eukaryotes > Animals > other Protostomes > Mollusks)
Derived from the reference map by orthology, which does not show that the pathway is active here.

Reactions
- Capecitabine (JAN/USP/INN) => 5'-Deoxy-5-fluorocytidine. Capecitabine + H2O <=> 5'-Deoxy-5-fluorocytidine + 1-Pentanol + CO2 (R08220, EC 3.1.1.1). Catalysed by carboxylesterase 1: 125661621, 125669243, 125673492, 125673514.
- 5'-Deoxy-5-fluorocytidine => Doxifluridine (JP19/INN). 5'-Deoxy-5-fluorocytidine + H2O <=> 5'-Deoxy-5-fluorouridine + Ammonia (R08221, EC 3.5.4.5). Catalysed by cytidine deaminase: 125664830, 125673800.
- Fluorouracil (JP19/USP/INN) => 5,6-Dihydro-5-fluorouracil. 5-FU + NADPH + H+ <=> 5,6-Dihydro-5-fluorouracil + NADP+ (R08226, EC 1.3.1.2). Catalysed by dihydropyrimidine dehydrogenase (NADP+): 125669990.
- 5,6-Dihydro-5-fluorouracil => alpha-Fluoro-beta-ureidopropionic acid. 5,6-Dihydro-5-fluorouracil + H2O <=> alpha-Fluoro-beta-ureidopropionic acid (R08227, EC 3.5.2.2). Catalysed by dihydropyrimidinase: 125683643.
- alpha-Fluoro-beta-ureidopropionic acid => alpha-Fluoro-beta-alanine. alpha-Fluoro-beta-ureidopropionic acid + H2O <=> alpha-Fluoro-beta-alanine + CO2 + Ammonia (R08228, EC 3.5.1.6). Catalysed by beta-ureidopropionase: 125659674.
- Fluorouracil (JP19/USP/INN) <=> 5-Fluorouridine. 5-FU + alpha-D-Ribose 1-phosphate <=> 5-Fluorouridine + Orthophosphate (R08229, EC 2.4.2.3). Catalysed by uridine phosphorylase: 125647005, 125682282.
- 5-Fluorouridine => 5-Fluorouridine monophosphate. 5-Fluorouridine + ATP <=> 5-Fluorouridine monophosphate + ADP (R08232, EC 2.7.1.48). Catalysed by uridine kinase: 125668454, 125680693.
- 5-Fluorouridine monophosphate => 5-Fluorouridine diphosphate. ATP + 5-Fluorouridine monophosphate <=> ADP + 5-Fluorouridine diphosphate (R11891, EC 2.7.4.14). Catalysed by UMP-CMP kinase: 125670834.
- 5-Fluorouridine diphosphate => 5-Fluorodeoxyuridine diphosphate. 5-Fluorodeoxyuridine diphosphate + Thioredoxin disulfide + H2O <=> 5-Fluorouridine diphosphate + Thioredoxin (R11893, EC 1.17.4.1). Catalysed by ribonucleoside-diphosphate reductase subunit M1: 125681065; ribonucleoside-diphosphate reductase subunit M2: 125668590.
- 5-Fluorodeoxyuridine diphosphate => 5-Fluorodeoxyuridine triphosphate. ATP + 5-Fluorodeoxyuridine diphosphate <=> ADP + 5-Fluorodeoxyuridine triphosphate (R11895, EC 2.7.4.6). Catalysed by nucleoside-diphosphate kinase: 125650558, 125681328, 130050353.
- 5-Fluorodeoxyuridine triphosphate => 5-Fluorodeoxyuridine monophosphate. 5-Fluorodeoxyuridine triphosphate + H2O <=> 5-Fluorodeoxyuridine monophosphate + Diphosphate (R11896, EC 3.6.1.23). Catalysed by dUTP diphosphatase: 125654788.
- 5-Fluorodeoxyuridine monophosphate => 5-Fluorodeoxyuridine diphosphate. ATP + 5-Fluorodeoxyuridine monophosphate <=> ADP + 5-Fluorodeoxyuridine diphosphate (R11892, EC 2.7.4.14). Catalysed by UMP-CMP kinase: 125670834.
- 5-Fluorouridine diphosphate => 5-Fluorouridine triphosphate. ATP + 5-Fluorouridine diphosphate <=> ADP + 5-Fluorouridine triphosphate (R11894, EC 2.7.4.6). Catalysed by nucleoside-diphosphate kinase: 125650558, 125681328, 130050353.
- Floxuridine (USP/INN) => 5-Fluorodeoxyuridine monophosphate. 5-Fluorodeoxyuridine + ATP <=> 5-Fluorodeoxyuridine monophosphate + ADP (R08233, EC 2.7.1.21). Catalysed by thymidine kinase: 125649975, 125667950, 125671236.
- Fluorouracil (JP19/USP/INN) => 5-Fluorouridine monophosphate. 5-FU + 5-Phospho-alpha-D-ribose 1-diphosphate <=> 5-Fluorouridine monophosphate + Diphosphate (R08231, EC 2.4.2.10). Catalysed by uridine monophosphate synthetase: 125647747.
- Mercaptopurine (INN) => 6-Thiourate. 6-Mercaptopurine + 2 H2O + 2 Oxygen <=> 6-Thiourate + 2 Hydrogen peroxide (R08235, EC 1.17.3.2). Catalysed by xanthine dehydrogenase/oxidase: 125646862, 125647315, 125649129, 125655837.
- Mercaptopurine (INN) => 6-Methylmercaptopurine. 6-Mercaptopurine + S-Adenosyl-L-methionine <=> 6-Methylmercaptopurine + S-Adenosyl-L-homocysteine (R08236, EC 2.1.1.67). Catalysed by thiopurine S-methyltransferase: 125664843, 125671202, 125671576, 125671579, 125680511, 130054007.
- 6-Methylmercaptopurine => 6-Methylthiopurine 5'-monophosphate ribonucleotide. 6-Methylmercaptopurine + 5-Phospho-alpha-D-ribose 1-diphosphate <=> 6-Methylthiopurine 5'-monophosphate ribonucleotide + Diphosphate (R08238, EC 2.4.2.8). Catalysed by hypoxanthine phosphoribosyltransferase: 125666261.
- Mercaptopurine (INN) => 6-Thioinosine-5'-monophosphate. 6-Mercaptopurine + 5-Phospho-alpha-D-ribose 1-diphosphate <=> 6-Thioinosine-5'-monophosphate + Diphosphate (R08237, EC 2.4.2.8). Catalysed by hypoxanthine phosphoribosyltransferase: 125666261.
- 6-Thioinosine-5'-monophosphate => 6-Methylthiopurine 5'-monophosphate ribonucleotide. 6-Thioinosine-5'-monophosphate + S-Adenosyl-L-methionine <=> 6-Methylthiopurine 5'-monophosphate ribonucleotide + S-Adenosyl-L-homocysteine (R08239, EC 2.1.1.67). Catalysed by thiopurine S-methyltransferase: 125664843, 125671202, 125671576, 125671579, 125680511, 130054007.
- 6-Thioinosine-5'-monophosphate => 6-Thioxanthine 5'-monophosphate. 6-Thioinosine-5'-monophosphate + NAD+ + H2O <=> 6-Thioxanthine 5'-monophosphate + NADH + H+ (R08240, EC 1.1.1.205). Catalysed by IMP dehydrogenase: 125653959, 125662768, 125677353.
- 6-Thioxanthine 5'-monophosphate => 6-Thioguanosine monophosphate. 6-Thioxanthine 5'-monophosphate + ATP + L-Glutamine + H2O <=> 6-Thioguanosine monophosphate + AMP + Diphosphate + L-Glutamate (R08244, EC 6.3.5.2). Catalysed by GMP synthase (glutamine-hydrolysing): 125679956.
- 6-Thioguanosine monophosphate => 6-Methylthioguanosine monophosphate. 6-Thioguanosine monophosphate + S-Adenosyl-L-methionine <=> 6-Methylthioguanosine monophosphate + S-Adenosyl-L-homocysteine (R08246, EC 2.1.1.67). Catalysed by thiopurine S-methyltransferase: 125664843, 125671202, 125671576, 125671579, 125680511, 130054007.
- 6-Mercaptopurine ribonucleoside triphosphate => 6-Thioinosine-5'-monophosphate. 6-Mercaptopurine ribonucleoside triphosphate + H2O <=> 6-Thioinosine-5'-monophosphate + Diphosphate (R08243, EC 3.6.1.66). Catalysed by XTP/dITP diphosphohydrolase: 125670043.
- Tioguanine (INN) => 6-Thioguanosine monophosphate. Thioguanine + 5-Phospho-alpha-D-ribose 1-diphosphate <=> 6-Thioguanosine monophosphate + Diphosphate (R08245, EC 2.4.2.8). Catalysed by hypoxanthine phosphoribosyltransferase: 125666261.
- N-Acetylisoniazid => Isonicotinic acid + Acetylhydrazine. N-Acetylisoniazid + H2O <=> Acetylhydrazine + Isonicotinic acid (R08249, EC 3.1.1.1). Catalysed by carboxylesterase 1: 125661621, 125669243, 125673492, 125673514.
- Hepatotoxins => R-S-Glutathione. Hepatotoxins + Glutathione <=> R-S-Glutathione (R11905, EC 2.5.1.18). Catalysed by glutathione S-transferase: 125648152, 125648153, 125648155, 125649233, 125652555, 125653772, 125653773, 125653797, 125653812, 125654299, 125659223, 125659994, 125663009, 125665485, 125667337, 125667973, 125670469, 125673509, 125674816, 125675506, 125675507, 125675988, 125679195, 125682234, 125683707, 125683863, 130046289, 130052318, 130054804; glutathione S-transferase P: 125675291, 130053397.
- Isoniazid (JP19/USP/INN) => Hydrazine + Isonicotinic acid. Isoniazid + H2O <=> Isonicotinic acid + Hydrazine (R08251, EC 3.1.1.1). Catalysed by carboxylesterase 1: 125661621, 125669243, 125673492, 125673514.
- Irinotecan (INN) => SN-38. Irinotecan + H2O <=> SN-38 + 1,4'-Bipiperidine-1'-carboxylic acid (R08255, EC 3.1.1.1). Catalysed by carboxylesterase 1: 125661621, 125669243, 125673492, 125673514.
- SN-38 => SN38 glucuronide. SN-38 + UDP-glucuronate <=> SN38 glucuronide + UDP (R08259, EC 2.4.1.17). Catalysed by glucuronosyltransferase: 125647018, 125683857, 125683858.
- SN38 glucuronide => SN-38. SN38 glucuronide + H2O <=> SN-38 + D-Glucuronate (R08260, EC 3.2.1.31). Catalysed by beta-glucuronidase: 125662619.
- NPC => SN-38. NPC + H2O <=> SN-38 + 4-Amino-1-piperidinecarboxylic acid (R08258, EC 3.1.1.1). Catalysed by carboxylesterase 1: 125661621, 125669243, 125673492, 125673514.
- Isoniazid (JP19/USP/INN) => Isonicotinoyl radical. Isoniazid + Hydrogen peroxide <=> Isonicotinoyl radical + Diimine + 2 H2O (R11906, EC 1.11.2.2). Catalysed by myeloperoxidase: 125665352, 125682350, 125682351.

Name of this pathway: Drug metabolism - other enzymes - Ostrea edulis (European flat oyster)
KEGG pathway oed00983
Class: Metabolism > Xenobiotics biodegradation and metabolism
